Peptidoglycan recycling in Francisella opportunistica

Class: Cell wall biogenesis. Proteins placed by automatic annotation (unreviewed entries).

Member: anhydro-N-acetylmuramic acid kinase (EC 2.7.1.170). Genes: anmK (CGC43_02360, A0A345JQA7)
  1,6-anhydro-N-acetyl-beta-muramate + ATP + H2O = N-acetyl-D-muramate 6-phosphate + ADP + H(+) [RHEA:24952]
Member: N-acetylmuramic acid 6-phosphate etherase (EC 4.2.1.126). Genes: murQ (CGC43_01405, A0A345JPU2)
  N-acetyl-D-muramate 6-phosphate + H2O = N-acetyl-D-glucosamine 6-phosphate + (R)-lactate [RHEA:26410]
